Lipopolysaccharide biosynthesis in Solitalea koreensis

Class: Bacterial outer membrane biogenesis. Proteins placed by automatic annotation (unreviewed entries).

Member: 3-deoxy-8-phosphooctulonate synthase (EC 2.5.1.55). Genes: SAMN06265350_102310 (A0A521BLH5)
  D-arabinose 5-phosphate + phosphoenolpyruvate + H2O = 3-deoxy-alpha-D-manno-2-octulosonate-8-phosphate + phosphate [RHEA:14053]
